Organism: Micromonas commoda
Source: MapMan bin assignment (PLAZA 5.0)

UV-A/blue (3):
MCO15G460, MCO04G162, MCO08G274

UV-B (1):
MCO11G825

MapMan bin: External stimuli response > light
Identifier: 26.1
Parent bin: External stimuli response
Child terms with annotated genes: External stimuli response > light > UV-A/blue light (3); External stimuli response > light > UV-B light (1)
